Translation factors in Hydrogenobaculum sp. 3684

Genome GCF_000213785.1 (Aquificota); 10 of 21 orthologous groups present.

- TufA, Translation elongation factor EF-Tu, a GTPase (COG0050): HYD3684_RS01275 (WP_015418888.1, 405 aa)
- Pth, Peptidyl-tRNA hydrolase (COG0193; EC 3.1.1.29): HYD3684_RS04745 (WP_015419544.1, 188 aa)
  an N-acyl-L-alpha-aminoacyl-tRNA + H2O = an N-acyl-L-amino acid + a tRNA + H(+)
- PrfA, Protein chain release factor RF1 (COG0216): HYD3684_RS04870 (WP_015419567.1, 356 aa)
- Efp, Translation elongation factor P (EF-P)/translation initiation factor 5A (eIF-5A) (COG0231): HYD3684_RS01710 (WP_012513402.1, 194 aa)
- Tsf, Translation elongation factor EF-Ts (COG0264): HYD3684_RS06355 (WP_015419850.1, 273 aa)
- InfC, Translation initiation factor IF-3 (COG0290): HYD3684_RS02270 (WP_015419075.1, 171 aa)
- InfA, Translation initiation factor IF-1 (COG0361): HYD3684_RS01465 (WP_012513334.1, 80 aa)
- FusA, Translation elongation factor EF-G, a GTPase (COG0480): HYD3684_RS01335 (WP_015418898.1, 692 aa)
- InfB, Translation initiation factor IF-2, a GTPase (COG0532): HYD3684_RS05035 (WP_015419598.1, 842 aa)
- PrfB, Protein chain release factor PrfB (COG1186): HYD3684_RS00135 (WP_015418677.1, 375 aa)
Not found in this genome: SUI1 (COG0023), SUI2 (COG1093), GCD2 (COG1184), eRF1 (COG1503), GCD7 (COG1601), TIF6 (COG1976), EFB1 (COG2092), SelB (COG3276), PrfC (COG4108), TEF1 (COG5256), GCD11 (COG5257)
